External stimuli response > light > UV-A/blue light > cryptochrome-mediated photoperception > cryptochrome photoreceptor (CRY)
Punica granatum, MapMan bin assignment (PLAZA 5.0)

Identifier: 26.1.2.1.1
Parent bin: External stimuli response > light > UV-A/blue light > cryptochrome-mediated photoperception

Genes assigned to this bin (3):
- PGR031G1957
- PGR042G3104
- PGR044G0601
